Organism: Lichenicoccus roseus. Proteins placed by automatic annotation (unreviewed entries).

Member: anhydro-N-acetylmuramic acid kinase (EC 2.7.1.170). Genes: anmK (FE263_06290, A0A5R9J602)
  1,6-anhydro-N-acetyl-beta-muramate + ATP + H2O = N-acetyl-D-muramate 6-phosphate + ADP + H(+) [RHEA:24952]
Member: N-acetylmuramic acid 6-phosphate etherase (EC 4.2.1.126). Genes: murQ (FE263_14575, A0A5R9J498)
  N-acetyl-D-muramate 6-phosphate + H2O = N-acetyl-D-glucosamine 6-phosphate + (R)-lactate [RHEA:26410]

Pathway: 1,6-anhydro-N-acetylmuramate degradation (amino-sugar metabolism) in Lichenicoccus roseus.
